SLC39A6
Organism: Homo sapiens
Evidence: text mining, prediction, high-throughput screens or automatic expansion of pathway diagrams; not curated as such by hand
Identifier: Q13433
Protein name: Zinc transporter ZIP6

Text-mined or predicted regulation:
1. AR (Androgen receptor) induces transcription of SLC39A6 [ExTRI; PMID 8865163]
2. Transcription factors without a cited paper, each regulates transcription of SLC39A6: CTCF, E2F4, ESR1, FOXA1, GATA3, MITF, TFAP2C, VDR [PAZAR, DoRothEA confidence D]; EP300 [ENCODE-distal]; MYC [RegNetwork, TRED, DoRothEA confidence D]; SP1 [ENCODE-proximal]; ZNF217 [ReMap, DoRothEA confidence D]

Intercellular roles and location: cell surface, extracellular, intracellular, plasma membrane, plasma membrane transmembrane, receptor, transmembrane, transporter